Pathway: Glyoxylate and dicarboxylate metabolism - Natronococcus occultus
KEGG pathway nou00630
Organism: Natronococcus occultus (Prokaryotes > Archaea > Methanobacteriota > Natronococcus)
Projected from a reference pathway through KEGG orthologs, so not all of it need apply to this organism.
Class: Metabolism > Carbohydrate metabolism

Methylaspartate cycle (module M00740, complete in this genome):
1. Oxaloacetate + Acetyl-CoA <=> Citrate. Citrate + CoA <=> Acetyl-CoA + H2O + Oxaloacetate (R00351, EC 2.3.3.1, 2.3.3.5). Catalysed by citrate synthase: Natoc_2190.
2. Citrate <=> cis-Aconitate. Citrate <=> cis-Aconitate + H2O (R01325, EC 4.2.1.3). Catalysed by aconitate hydratase: Natoc_1554.
3. cis-Aconitate <=> Isocitrate. Isocitrate <=> cis-Aconitate + H2O (R01900, EC 4.2.1.3). Catalysed by aconitate hydratase: Natoc_1554.
4. Isocitrate => Oxalosuccinate. Isocitrate + NADP+ <=> Oxalosuccinate + NADPH + H+ (R01899, EC 1.1.1.42). Catalysed by isocitrate dehydrogenase: Natoc_0383.
5. Oxalosuccinate => 2-Oxoglutarate. Oxalosuccinate <=> 2-Oxoglutarate + CO2 (R00268, EC 1.1.1.42). Catalysed by isocitrate dehydrogenase: Natoc_0383.
6. 2-Oxoglutarate => L-Glutamate. L-Glutamate + NADP+ + H2O <=> 2-Oxoglutarate + Ammonia + NADPH + H+ (R00248, EC 1.4.1.3). Catalysed by glutamate dehydrogenase (NAD(P)+): Natoc_0945, Natoc_0983, Natoc_1847, Natoc_4348.
7. L-Glutamate => L-threo-3-Methylaspartate. L-threo-3-Methylaspartate <=> L-Glutamate (R00262, EC 5.4.99.1). Catalysed by methylaspartate mutase sigma subunit: Natoc_1513; methylaspartate mutase epsilon subunit: Natoc_1512.
8. L-threo-3-Methylaspartate => Mesaconate. L-threo-3-Methylaspartate <=> Mesaconate + Ammonia (R03696, EC 4.3.1.2). Catalysed by methylaspartate ammonia-lyase: Natoc_1511.
9. Mesaconate => 2-Methylfumaryl-CoA. Succinyl-CoA + Mesaconate <=> Succinate + 2-Methylfumaryl-CoA (R10904, EC 2.8.3.26). Catalysed by succinyl-CoA:mesaconate CoA transferase: Natoc_1514.
10. 2-Methylfumaryl-CoA => L-erythro-3-Methylmalyl-CoA. L-erythro-3-Methylmalyl-CoA <=> 2-Methylfumaryl-CoA + H2O (R05076, EC 4.2.1.148). Catalysed by 2-methylfumaryl-CoA hydratase: Natoc_1510.
11. L-erythro-3-Methylmalyl-CoA => Glyoxylate. Propanoyl-CoA + Glyoxylate <=> L-erythro-3-Methylmalyl-CoA (R00934, EC 4.1.3.24). Catalysed by beta-methylmalyl-CoA/(S)-malyl-CoA lyase: Natoc_1509.
12. Glyoxylate + Acetyl-CoA <=> L-Malyl-CoA. L-Malyl-CoA <=> Acetyl-CoA + Glyoxylate (R00473, EC 4.1.3.24). Catalysed by bifunctional (S)-malyl-CoA lyase/thioesterase: Natoc_4308.
13. L-Malyl-CoA => (S)-Malate. L-Malyl-CoA + H2O <=> (S)-Malate + CoA (R10612, EC 3.1.2.30). Catalysed by bifunctional (S)-malyl-CoA lyase/thioesterase: Natoc_4308.
14. (S)-Malate <=> Oxaloacetate. (S)-Malate + NAD+ <=> Oxaloacetate + NADH + H+ (R00342, EC 1.1.1.37). Catalysed by malate dehydrogenase: Natoc_4026.

Propanoyl-CoA metabolism, propanoyl-CoA => succinyl-CoA (module M00741, complete in this genome):
1. Propanoyl-CoA => (S)-Methylmalonyl-CoA. ATP + Propanoyl-CoA + HCO3- <=> ADP + Orthophosphate + (S)-Methylmalonyl-CoA (R01859, EC 6.4.1.3). Catalysed by acetyl-CoA/propionyl-CoA/long-chain acyl-CoA carboxylase, biotin carboxylase, biotin carboxyl carrier protein: Natoc_1449; acetyl-CoA/propionyl-CoA carboxylase carboxyl transferase subunit: Natoc_1452; acetyl-CoA/propionyl-CoA carboxylase, PccX subunit: Natoc_1451.
2. (S)-Methylmalonyl-CoA => (R)-Methylmalonyl-CoA. (R)-Methylmalonyl-CoA <=> (S)-Methylmalonyl-CoA (R02765, EC 5.1.99.1). Catalysed by methylmalonyl-CoA/ethylmalonyl-CoA epimerase: Natoc_3595.
3. (R)-Methylmalonyl-CoA <=> Succinyl-CoA (R00833, EC 5.4.99.2). Catalysed by methylmalonyl-CoA mutase, N-terminal domain: Natoc_1012, Natoc_3591; methylmalonyl-CoA mutase, C-terminal domain: Natoc_0541.

Further reactions:
Acetyl-CoA => Acetoacetyl-CoA. 2 Acetyl-CoA <=> CoA + Acetoacetyl-CoA (R00238, EC 2.3.1.9). Catalysed by acetyl-CoA C-acetyltransferase: Natoc_0546, Natoc_0758, Natoc_1525, Natoc_2893, Natoc_3210, Natoc_4292.
Acetoacetyl-CoA => (R)-3-Hydroxybutanoyl-CoA. (R)-3-Hydroxybutanoyl-CoA + NADP+ <=> Acetoacetyl-CoA + NADPH + H+ (R01977, EC 1.1.1.36). Catalysed by acetoacetyl-CoA reductase: Natoc_4215.
(R)-3-Hydroxybutanoyl-CoA => Crotonoyl-CoA. (R)-3-Hydroxybutanoyl-CoA <=> Crotonoyl-CoA + H2O (R03027, EC 4.2.1.55). Catalysed by 3-hydroxybutyryl-CoA dehydratase: Natoc_1091, Natoc_1375, Natoc_2976.
(2S)-Ethylmalonyl-CoA <=> (2R)-Ethylmalonyl-CoA (R09979, EC 5.1.99.1). Catalysed by methylmalonyl-CoA/ethylmalonyl-CoA epimerase: Natoc_3595.
2-Phosphoglycolate => Glycolate. 2-Phosphoglycolate + H2O <=> Glycolate + Orthophosphate (R01334, EC 3.1.3.18). Catalysed by phosphoglycolate phosphatase: Natoc_1316, Natoc_2031, Natoc_2792; phosphoglycolate phosphatase: Natoc_2642.
Hydrogen peroxide => Oxygen. 2 Hydrogen peroxide <=> Oxygen + 2 H2O (R00009, EC 1.11.1.6). Catalysed by catalase: Natoc_3642.
Glyoxylate + L-Glutamate => 2-Oxoglutarate + Glycine. Glycine + 2-Oxoglutarate <=> Glyoxylate + L-Glutamate (R00372, EC 2.6.1.44). Catalysed by alanine-glyoxylate transaminase / serine-glyoxylate transaminase / serine-pyruvate transaminase: Natoc_1744.
Glyoxylate => Glycine. L-Alanine + Glyoxylate <=> Pyruvate + Glycine (R00369, EC 2.6.1.44). Catalysed by alanine-glyoxylate transaminase / serine-glyoxylate transaminase / serine-pyruvate transaminase: Natoc_1744.
Glycine => L-Serine. 5,10-Methylenetetrahydrofolate + Glycine + H2O <=> Tetrahydrofolate + L-Serine (R00945, EC 2.1.2.1). Catalysed by glycine hydroxymethyltransferase: Natoc_1537, Natoc_3112, Natoc_3304.
L-Serine + Glyoxylate <=> Hydroxypyruvate + Glycine (R00588, EC 2.6.1.45). Catalysed by alanine-glyoxylate transaminase / serine-glyoxylate transaminase / serine-pyruvate transaminase: Natoc_1744.
Glycine => Ammonia. Glycine + Tetrahydrofolate + NAD+ <=> 5,10-Methylenetetrahydrofolate + Ammonia + CO2 + NADH + H+ (R01221, EC 1.4.1.27). Catalysed by glycine cleavage system P protein (glycine dehydrogenase) subunit 1: Natoc_2849, Natoc_4334; glycine cleavage system P protein (glycine dehydrogenase) subunit 2: Natoc_2848, Natoc_4335; dihydrolipoyl dehydrogenase: Natoc_3843, Natoc_4336; glycine cleavage system T protein (aminomethyltransferase): Natoc_2385, Natoc_2858, Natoc_4332; glycine cleavage system H protein: Natoc_2859, Natoc_4333.
Formate <=> CO2. Formate + NAD+ <=> H+ + CO2 + NADH (R00519, EC 1.17.1.9). Catalysed by formate dehydrogenase major subunit: Natoc_0752, Natoc_2093, Natoc_3317; formate dehydrogenase iron-sulfur subunit: Natoc_2094, Natoc_3316.
D-Ribulose 1,5-bisphosphate => D-Ribulose 1-phosphate. D-Ribulose 1,5-bisphosphate + H2O <=> D-Ribulose 1-phosphate + Orthophosphate (R13090, EC 3.1.3.109). Catalysed by ribulose-1,5-bisphosphate 5-phosphatase: Natoc_1855.
D-Ribulose 1-phosphate <=> Glycerone phosphate + Glycolaldehyde (R12696, EC 4.1.2.-). Catalysed by ribulose 1-phosphate aldolase: Natoc_1263, Natoc_1854.
L-Glutamate => L-Glutamine. ATP + L-Glutamate + Ammonia <=> ADP + Orthophosphate + L-Glutamine (R00253, EC 6.3.1.2). Catalysed by glutamine synthetase: Natoc_3355.
L-Glutamine + 2-Oxoglutarate => L-Glutamate. 2 L-Glutamate + 2 Oxidized ferredoxin <=> L-Glutamine + 2-Oxoglutarate + 2 Reduced ferredoxin + 2 H+ (R00021, EC 1.4.7.1). Catalysed by glutamate synthase (ferredoxin): Natoc_2112.
D-Glycerate => 2-Phospho-D-glycerate. D-Glycerate + ATP <=> 2-Phospho-D-glycerate + ADP (R08572, EC 2.7.1.165). Catalysed by glycerate 2-kinase: Natoc_4314.
Acetate => Acetyl-CoA. ATP + Acetate + CoA <=> AMP + Diphosphate + Acetyl-CoA (R00235, EC 6.2.1.1). Catalysed by acetyl-CoA synthetase: Natoc_0597, Natoc_1125, Natoc_1127, Natoc_1204, Natoc_1494, Natoc_2052, Natoc_3629.
4-Hydroxy-2-oxoglutarate <=> Pyruvate + Glyoxylate (R00470, EC 4.1.3.42). Catalysed by 2-dehydro-3-deoxyphosphogluconate aldolase / (4S)-4-hydroxy-2-oxoglutarate aldolase: Natoc_2545.
N-Formylderivatives => Formate. Formamide + H2O <=> Formate + Ammonia (R00524, EC 3.5.1.49). Catalysed by formamidase: Natoc_0098, Natoc_4281.
N-Formylderivatives => Formate. 10-Formyltetrahydrofolate + H2O <=> Formate + Tetrahydrofolate (R00944, EC 3.5.1.10). Catalysed by formyltetrahydrofolate deformylase: Natoc_0478, Natoc_3303.
Ethylene glycol <=> Glycolaldehyde. Ethylene glycol + NAD+ <=> Glycolaldehyde + NADH + H+ (R01781, EC 1.1.1.-). Catalysed by glycolaldehyde reductase: Natoc_1971.
meso-Tartaric acid <=> 2-Hydroxy-3-oxosuccinate. meso-Tartaric acid + NAD+ <=> 2-Hydroxy-3-oxosuccinate + NADH + H+ (R02545, EC 1.1.1.93). Catalysed by tartrate dehydrogenase/decarboxylase / D-malate dehydrogenase: Natoc_4310.
(R,R)-Tartaric acid <=> 2-Hydroxy-3-oxosuccinate. (R,R)-Tartaric acid + NAD+ <=> 2-Hydroxy-3-oxosuccinate + NADH + H+ (R06180, EC 1.1.1.93). Catalysed by tartrate dehydrogenase/decarboxylase / D-malate dehydrogenase: Natoc_4310.

Compounds on the reference map, across all species:
Oxygen; CO2; Ammonia; Pyruvate; Acetyl-CoA; L-Glutamate; 2-Oxoglutarate; Hydrogen peroxide; Acetate; Oxaloacetate; Glycine; Succinate; Glyoxylate; Formate; L-Glutamine; L-Serine; Succinyl-CoA; Propanoyl-CoA; Glycerone phosphate; Butanoyl-CoA; (S)-Malate; Citrate; Glycolate; Hydroxypyruvate; 3-Phospho-D-glycerate; Oxalate; D-Glycerate; Glycolaldehyde; Isocitrate; Oxalyl-CoA; Acetoacetyl-CoA; cis-Aconitate; meso-Tartaric acid; 2-Phospho-D-glycerate; (S)-Methylmalonyl-CoA; Formyl-CoA; Crotonoyl-CoA; Pentanoyl-CoA; (R,R)-Tartaric acid; Dihydroxyfumarate; 2-Phosphoglycolate; 4-Hydroxy-2-oxoglutarate; 2-Hydroxy-3-oxopropanoate; D-Ribulose 1,5-bisphosphate; (R)-Methylmalonyl-CoA; Ethylene glycol; Mesaconate; 3-Ethylmalate; 3-Oxalomalate; 3-Propylmalate; Formyl phosphate; 2-Hydroxy-3-oxoadipate; 2-Hydroxy-3-oxosuccinate; trans-2,3-Epoxysuccinate; (R)-3-Hydroxybutanoyl-CoA; L-threo-3-Methylaspartate; L-Malyl-CoA; L-erythro-3-Methylmalyl-CoA; 2-Methylfumaryl-CoA; N-Formylderivatives; (2S)-Ethylmalonyl-CoA; (2S)-Methylsuccinyl-CoA; (2R)-Ethylmalonyl-CoA; D-Ribulose 1-phosphate

Modules complete in this genome:
Methylaspartate cycle (M00740)
Propanoyl-CoA metabolism, propanoyl-CoA => succinyl-CoA (M00741)
Glycine cleavage system (M00621)
Pentose bisphosphate pathway (nucleoside degradation), archaea, nucleoside/NMP => 3-PGA/glycerone phosphate (M00968)

Related pathways:
Glycolysis / Gluconeogenesis; Citrate cycle (TCA cycle); Pentose phosphate pathway; Ascorbate and aldarate metabolism; Fatty acid degradation; Purine metabolism; Alanine, aspartate and glutamate metabolism; Glycine, serine and threonine metabolism; Pyruvate metabolism; Carbon fixation by Calvin cycle; Vitamin B6 metabolism; Nitrogen metabolism
